Organism: Paraurantiacibacter namhicola. Proteins placed by automatic annotation (unreviewed entries).

Member: dTDP-4-dehydrorhamnose 3,5-epimerase (EC 5.1.3.13). Genes: rfbC (A6F65_00840, A0A1C7D6S9)
  dTDP-4-dehydro-6-deoxy-alpha-D-glucose = dTDP-4-dehydro-beta-L-rhamnose [RHEA:16969]
Member: dTDP-4-dehydrorhamnose reductase (EC 1.1.1.133). Genes: rmlD (A6F65_00839, A0A1C7D6S4)
  dTDP-beta-L-rhamnose + NADP(+) = dTDP-4-dehydro-beta-L-rhamnose + NADPH + H(+) [RHEA:21796]

Pathway: dTDP-L-rhamnose biosynthesis (carbohydrate biosynthesis) in Paraurantiacibacter namhicola.
